Amino Acid Metabolism in Sphingopyxis baekryungensis DSM 16222
Subsystem of EMBL GEMs Sphingopyxis baekryungensis DSM 16222, a genome-scale metabolic model of Sphingopyxis baekryungensis DSM 16222. It holds 4 reactions and 5 genes.
The model file names no subsystems; reactions are grouped by the subsystem or pathway that their identifiers have in BiGG, VMH, KEGG or MetaCyc, so a group may be only a fragment of its pathway.

reaction | equation | compartment | EC | gene rule | PMID
L-alanine dehydrogenase | L-Alanine + H2O + NAD+ -> H+ + NADH + Ammonium + Pyruvate | cytosol | 1.4.1.1 | WP_022673002.1 | -
Carboxyspermidine dehydrogenase | L-Aspartate 4-semialdehyde + H+ + NADPH + Putrescine -> H2O + NADP+ + Carboxyspermidine | cytosol | 1.5.1.43 | WP_022672361.1 | -
Carboxynorspermidine decarboxylase | H+ + Carboxyspermidine -> CO2 + Spermidine | cytosol | 4.1.1.96 | WP_028971040.1 | -
Ornithine transacetylase | N2-Acetyl-L-ornithine + L-Glutamate <-> N-Acetyl-L-glutamate + Ornithine | cytosol | 2.3.1.35 | WP_022673687.1 or WP_028970947.1 | -

Genes: WP_022673002.1, WP_028971040.1, WP_022672361.1, WP_022673687.1, WP_028970947.1